# Biosynthesis of various plant secondary metabolites - Moraxella nasovis
KEGG pathway mns00999
Organism: Moraxella nasovis (Prokaryotes > Bacteria > other Gammaproteobacteria > Moraxella)
Genes are placed on KEGG's reference pathway by orthology. The organism may not use every step.
Class: Metabolism > Biosynthesis of other secondary metabolites

Reactions:
- L-Methionine => S-Adenosyl-L-methionine. Orthophosphate + Diphosphate + S-Adenosyl-L-methionine <=> ATP + L-Methionine + H2O (R00177, EC 2.5.1.6). Catalysed by S-adenosylmethionine synthetase: metK (LU293_07675).
- 3-Dehydroshikimate => 3,5-Dehydroshikimate. 3-Dehydroshikimate + NADP+ <=> 3,5-Dehydroshikimate + NADPH + H+ (R12885, EC 1.1.1.25). Catalysed by shikimate dehydrogenase: aroE (LU293_04685).
